# HL.SW.v1.0.G003152 targets

Organism: Humulus lupulus
Source: PlantRegMap
Method: promoter scan with the factor's binding motif, no further support

Genes with the motif in their promoter (380):
HL.SW.v1.0.G000014, HL.SW.v1.0.G000140, HL.SW.v1.0.G000241, HL.SW.v1.0.G000720, HL.SW.v1.0.G000740, HL.SW.v1.0.G001189, HL.SW.v1.0.G001204, HL.SW.v1.0.G001274, HL.SW.v1.0.G001357, HL.SW.v1.0.G001380, HL.SW.v1.0.G001576, HL.SW.v1.0.G001595, HL.SW.v1.0.G001668, HL.SW.v1.0.G001828, HL.SW.v1.0.G001978, HL.SW.v1.0.G002120, HL.SW.v1.0.G002162, HL.SW.v1.0.G002163, HL.SW.v1.0.G002311, HL.SW.v1.0.G002545, HL.SW.v1.0.G002900, HL.SW.v1.0.G002956, HL.SW.v1.0.G002999, HL.SW.v1.0.G003012, HL.SW.v1.0.G003063,
HL.SW.v1.0.G003158, HL.SW.v1.0.G003186, HL.SW.v1.0.G003415, HL.SW.v1.0.G003557, HL.SW.v1.0.G003584, HL.SW.v1.0.G003988, HL.SW.v1.0.G004536, HL.SW.v1.0.G004598, HL.SW.v1.0.G004953, HL.SW.v1.0.G005136, HL.SW.v1.0.G005176, HL.SW.v1.0.G005271, HL.SW.v1.0.G005315, HL.SW.v1.0.G005436, HL.SW.v1.0.G005465, HL.SW.v1.0.G005600, HL.SW.v1.0.G005619, HL.SW.v1.0.G005666, HL.SW.v1.0.G005873, HL.SW.v1.0.G005990, HL.SW.v1.0.G005996, HL.SW.v1.0.G006373, HL.SW.v1.0.G006402, HL.SW.v1.0.G006608, HL.SW.v1.0.G006647,
HL.SW.v1.0.G006919, HL.SW.v1.0.G007013, HL.SW.v1.0.G007426, HL.SW.v1.0.G007448, HL.SW.v1.0.G007607, HL.SW.v1.0.G007669, HL.SW.v1.0.G007765, HL.SW.v1.0.G007973, HL.SW.v1.0.G007990, HL.SW.v1.0.G008026, HL.SW.v1.0.G008031, HL.SW.v1.0.G008112, HL.SW.v1.0.G008249, HL.SW.v1.0.G008299, HL.SW.v1.0.G008345, HL.SW.v1.0.G008377, HL.SW.v1.0.G008570, HL.SW.v1.0.G008609, HL.SW.v1.0.G008715, HL.SW.v1.0.G008896, HL.SW.v1.0.G009025, HL.SW.v1.0.G009050, HL.SW.v1.0.G009165, HL.SW.v1.0.G009270, HL.SW.v1.0.G009439,
HL.SW.v1.0.G009468, HL.SW.v1.0.G009603, HL.SW.v1.0.G009622, HL.SW.v1.0.G009731, HL.SW.v1.0.G009869, HL.SW.v1.0.G010125, HL.SW.v1.0.G010144, HL.SW.v1.0.G010177, HL.SW.v1.0.G010181, HL.SW.v1.0.G010301, HL.SW.v1.0.G010323, HL.SW.v1.0.G010331, HL.SW.v1.0.G010530, HL.SW.v1.0.G010629, HL.SW.v1.0.G010700, HL.SW.v1.0.G010759, HL.SW.v1.0.G010952, HL.SW.v1.0.G011072, HL.SW.v1.0.G011180, HL.SW.v1.0.G011190, HL.SW.v1.0.G011270, HL.SW.v1.0.G011306, HL.SW.v1.0.G011322, HL.SW.v1.0.G011428, HL.SW.v1.0.G011471,
HL.SW.v1.0.G011501, HL.SW.v1.0.G011699, HL.SW.v1.0.G011990, HL.SW.v1.0.G011995, HL.SW.v1.0.G012031, HL.SW.v1.0.G012134, HL.SW.v1.0.G012158, HL.SW.v1.0.G012213, HL.SW.v1.0.G012258, HL.SW.v1.0.G012386, HL.SW.v1.0.G012424, HL.SW.v1.0.G012746, HL.SW.v1.0.G012795, HL.SW.v1.0.G012922, HL.SW.v1.0.G012930, HL.SW.v1.0.G013073, HL.SW.v1.0.G013120, HL.SW.v1.0.G013192, HL.SW.v1.0.G013223, HL.SW.v1.0.G013260, HL.SW.v1.0.G013536, HL.SW.v1.0.G013626, HL.SW.v1.0.G014007, HL.SW.v1.0.G014163, HL.SW.v1.0.G014301,
HL.SW.v1.0.G014347, HL.SW.v1.0.G014584, HL.SW.v1.0.G014658, HL.SW.v1.0.G014806, HL.SW.v1.0.G015162, HL.SW.v1.0.G015538, HL.SW.v1.0.G015628, HL.SW.v1.0.G015788, HL.SW.v1.0.G015971, HL.SW.v1.0.G016145, HL.SW.v1.0.G016340, HL.SW.v1.0.G016386, HL.SW.v1.0.G016522, HL.SW.v1.0.G016527, HL.SW.v1.0.G016922, HL.SW.v1.0.G016937, HL.SW.v1.0.G016947, HL.SW.v1.0.G016954, HL.SW.v1.0.G017078, HL.SW.v1.0.G017170, HL.SW.v1.0.G017215, HL.SW.v1.0.G017354, HL.SW.v1.0.G017433, HL.SW.v1.0.G017437, HL.SW.v1.0.G017461,
HL.SW.v1.0.G017540, HL.SW.v1.0.G017639, HL.SW.v1.0.G017721, HL.SW.v1.0.G017840, HL.SW.v1.0.G017923, HL.SW.v1.0.G018080, HL.SW.v1.0.G018138, HL.SW.v1.0.G018263, HL.SW.v1.0.G018488, HL.SW.v1.0.G018526, HL.SW.v1.0.G018562, HL.SW.v1.0.G018610, HL.SW.v1.0.G018791, HL.SW.v1.0.G019037, HL.SW.v1.0.G019710, HL.SW.v1.0.G020078, HL.SW.v1.0.G020184, HL.SW.v1.0.G020278, HL.SW.v1.0.G020301, HL.SW.v1.0.G020401, HL.SW.v1.0.G020402, HL.SW.v1.0.G020428, HL.SW.v1.0.G020534, HL.SW.v1.0.G020539, HL.SW.v1.0.G020745,
HL.SW.v1.0.G020923, HL.SW.v1.0.G020980, HL.SW.v1.0.G021073, HL.SW.v1.0.G021096, HL.SW.v1.0.G021099, HL.SW.v1.0.G021206, HL.SW.v1.0.G021439, HL.SW.v1.0.G021617, HL.SW.v1.0.G021759, HL.SW.v1.0.G021790, HL.SW.v1.0.G022010, HL.SW.v1.0.G022068, HL.SW.v1.0.G022078, HL.SW.v1.0.G022120, HL.SW.v1.0.G022244, HL.SW.v1.0.G022650, HL.SW.v1.0.G022716, HL.SW.v1.0.G022783, HL.SW.v1.0.G022838, HL.SW.v1.0.G022854, HL.SW.v1.0.G022901, HL.SW.v1.0.G023484, HL.SW.v1.0.G023626, HL.SW.v1.0.G023730, HL.SW.v1.0.G023766,
HL.SW.v1.0.G023783, HL.SW.v1.0.G023784, HL.SW.v1.0.G024086, HL.SW.v1.0.G024104, HL.SW.v1.0.G024198, HL.SW.v1.0.G024253, HL.SW.v1.0.G024297, HL.SW.v1.0.G024301, HL.SW.v1.0.G024494, HL.SW.v1.0.G024548, HL.SW.v1.0.G024552, HL.SW.v1.0.G024728, HL.SW.v1.0.G025097, HL.SW.v1.0.G025150, HL.SW.v1.0.G025292, HL.SW.v1.0.G025419, HL.SW.v1.0.G025483, HL.SW.v1.0.G025513, HL.SW.v1.0.G025554, HL.SW.v1.0.G025555, HL.SW.v1.0.G025573, HL.SW.v1.0.G025662, HL.SW.v1.0.G025996, HL.SW.v1.0.G026107, HL.SW.v1.0.G026307,
HL.SW.v1.0.G026530, HL.SW.v1.0.G026547, HL.SW.v1.0.G026624, HL.SW.v1.0.G026732, HL.SW.v1.0.G026790, HL.SW.v1.0.G027135, HL.SW.v1.0.G027240, HL.SW.v1.0.G027260, HL.SW.v1.0.G027268, HL.SW.v1.0.G027270, HL.SW.v1.0.G027435, HL.SW.v1.0.G027603, HL.SW.v1.0.G027655, HL.SW.v1.0.G027957, HL.SW.v1.0.G028135, HL.SW.v1.0.G028354, HL.SW.v1.0.G028566, HL.SW.v1.0.G028860, HL.SW.v1.0.G029012, HL.SW.v1.0.G029114, HL.SW.v1.0.G029383, HL.SW.v1.0.G029394, HL.SW.v1.0.G029408, HL.SW.v1.0.G029533, HL.SW.v1.0.G029542,
HL.SW.v1.0.G029692, HL.SW.v1.0.G029738, HL.SW.v1.0.G029809, HL.SW.v1.0.G029912, HL.SW.v1.0.G030051, HL.SW.v1.0.G030099, HL.SW.v1.0.G030245, HL.SW.v1.0.G030481, HL.SW.v1.0.G030552, HL.SW.v1.0.G030653, HL.SW.v1.0.G030704, HL.SW.v1.0.G030714, HL.SW.v1.0.G030860, HL.SW.v1.0.G030868, HL.SW.v1.0.G030913, HL.SW.v1.0.G031120, HL.SW.v1.0.G031212, HL.SW.v1.0.G031253, HL.SW.v1.0.G031342, HL.SW.v1.0.G031533, HL.SW.v1.0.G031584, HL.SW.v1.0.G031802, HL.SW.v1.0.G031896, HL.SW.v1.0.G032171, HL.SW.v1.0.G032192,
HL.SW.v1.0.G032381, HL.SW.v1.0.G032464, HL.SW.v1.0.G032670, HL.SW.v1.0.G032700, HL.SW.v1.0.G032837, HL.SW.v1.0.G032982, HL.SW.v1.0.G033057, HL.SW.v1.0.G033312, HL.SW.v1.0.G033334, HL.SW.v1.0.G033879, HL.SW.v1.0.G033983, HL.SW.v1.0.G034016, HL.SW.v1.0.G034299, HL.SW.v1.0.G034317, HL.SW.v1.0.G034360, HL.SW.v1.0.G034534, HL.SW.v1.0.G034558, HL.SW.v1.0.G034662, HL.SW.v1.0.G034796, HL.SW.v1.0.G034893, HL.SW.v1.0.G035089, HL.SW.v1.0.G035349, HL.SW.v1.0.G035529, HL.SW.v1.0.G035538, HL.SW.v1.0.G036024,
HL.SW.v1.0.G036155, HL.SW.v1.0.G036289, HL.SW.v1.0.G036470, HL.SW.v1.0.G036517, HL.SW.v1.0.G036576, HL.SW.v1.0.G036616, HL.SW.v1.0.G036634, HL.SW.v1.0.G036914, HL.SW.v1.0.G037246, HL.SW.v1.0.G037379, HL.SW.v1.0.G037400, HL.SW.v1.0.G037540, HL.SW.v1.0.G037819, HL.SW.v1.0.G037984, HL.SW.v1.0.G038075, HL.SW.v1.0.G038106, HL.SW.v1.0.G038294, HL.SW.v1.0.G038489, HL.SW.v1.0.G038535, HL.SW.v1.0.G038664, HL.SW.v1.0.G038684, HL.SW.v1.0.G038835, HL.SW.v1.0.G039285, HL.SW.v1.0.G039299, HL.SW.v1.0.G039427,
HL.SW.v1.0.G039450, HL.SW.v1.0.G039539, HL.SW.v1.0.G039577, HL.SW.v1.0.G039964, HL.SW.v1.0.G040005, HL.SW.v1.0.G040061, HL.SW.v1.0.G040251, HL.SW.v1.0.G040270, HL.SW.v1.0.G040344, HL.SW.v1.0.G040561, HL.SW.v1.0.G040562, HL.SW.v1.0.G041025, HL.SW.v1.0.G041026, HL.SW.v1.0.G041034, HL.SW.v1.0.G041182, HL.SW.v1.0.G041327, HL.SW.v1.0.G041413, HL.SW.v1.0.G041459, HL.SW.v1.0.G041464, HL.SW.v1.0.G041555, HL.SW.v1.0.G041680, HL.SW.v1.0.G041794, HL.SW.v1.0.G042395, HL.SW.v1.0.G042652, HL.SW.v1.0.G042698,
HL.SW.v1.0.G042823, HL.SW.v1.0.G042900, HL.SW.v1.0.G043010, HL.SW.v1.0.G043383, HL.SW.v1.0.G043393, HL.SW.v1.0.G043457, HL.SW.v1.0.G043534, HL.SW.v1.0.G043690, HL.SW.v1.0.G044029, HL.SW.v1.0.G044048, HL.SW.v1.0.G044123, HL.SW.v1.0.G044494, HL.SW.v1.0.G044609, HL.SW.v1.0.G044949, HL.SW.v1.0.G045104, HL.SW.v1.0.G045255, HL.SW.v1.0.G045268, HL.SW.v1.0.G045686, HL.SW.v1.0.G045821, HL.SW.v1.0.G046074, HL.SW.v1.0.G046085, HL.SW.v1.0.G046087, HL.SW.v1.0.G046393, HL.SW.v1.0.G046401, HL.SW.v1.0.G046433,
HL.SW.v1.0.G046482, HL.SW.v1.0.G046542, HL.SW.v1.0.G046576, HL.SW.v1.0.G046591, HL.SW.v1.0.G046653
